Organism: Arabidopsis thaliana
Source: MapMan bin assignment (MapMan store resource 532)

D-galactokinase (1):
- GALK (Mevalonate/galactokinase family protein)

MapMan bin: Carbohydrate metabolism > galactose metabolism
Identifier: 3.7
Parent bin: Carbohydrate metabolism
Child terms with annotated genes: Carbohydrate metabolism > galactose metabolism > D-galactokinase (1)
